Glycerophospholipid metabolism - Olleya sp. Bg11-27
KEGG pathway oll00564
Organism: Olleya sp. Bg11-27 (Prokaryotes > Bacteria > Bacteroidota > Olleya)
Genes are placed on KEGG's reference pathway by orthology. The organism may not use every step.
Class: Metabolism > Lipid metabolism

## Phosphatidylethanolamine (PE) biosynthesis, PA => PS => PE (module M00093, complete in this genome)
1. Phosphatidate => CDP-diacylglycerol. CTP + Phosphatidate <=> Diphosphate + CDP-diacylglycerol (R01799, EC 2.7.7.41). Catalysed by phosphatidate cytidylyltransferase: CW732_19010.
2. CDP-diacylglycerol => Phosphatidylserine. CDP-diacylglycerol + L-Serine <=> CMP + Phosphatidylserine (R01800, EC 2.7.8.8). Catalysed by CDP-diacylglycerol---serine O-phosphatidyltransferase: CW732_09160.
3. Phosphatidylserine => Phosphatidylethanolamine. Phosphatidylserine <=> Phosphatidylethanolamine + CO2 (R02055, EC 4.1.1.65). Catalysed by phosphatidylserine decarboxylase: CW732_19015.

## Further reactions
- 1,2-Diacyl-sn-glycerol => Phosphatidate. ATP + 1,2-Diacyl-sn-glycerol <=> ADP + Phosphatidate (R02240, EC 2.7.1.107). Catalysed by diacylglycerol kinase (ATP): CW732_11030.
- Phosphatidylcholine => 1-Acyl-sn-glycero-3-phosphocholine. Phosphatidylcholine + H2O <=> 1-Acyl-sn-glycero-3-phosphocholine + Fatty acid (R01315, EC 3.1.1.4). Catalysed by phospholipase A1/A2: CW732_16980.
- Phosphatidylcholine => 2-Acyl-sn-glycero-3-phosphocholine. Phosphatidylcholine + H2O <=> 2-Acyl-sn-glycero-3-phosphocholine + Fatty acid (R01316, EC 3.1.1.32). Catalysed by phospholipase A1/A2: CW732_16980.
- sn-Glycero-3-phosphocholine => sn-Glycerol 3-phosphate + Choline. sn-Glycero-3-phosphocholine + H2O <=> Choline + sn-Glycerol 3-phosphate (R01030, EC 3.1.4.46). Catalysed by glycerophosphoryl diester phosphodiesterase: CW732_06430, CW732_09925.
- sn-Glycerol 3-phosphate <=> Glycerone phosphate. sn-Glycerol 3-phosphate + NAD+ <=> Glycerone phosphate + NADH + H+ (R00842, EC 1.1.1.94). Catalysed by glycerol-3-phosphate dehydrogenase (NAD(P)+): CW732_02010.
- 1-Acyl-sn-glycerol 3-phosphate => Phosphatidate. Phosphatidate + CoA <=> 1-Acyl-sn-glycerol 3-phosphate + Acyl-CoA (R02241, EC 2.3.1.51). Catalysed by 1-acyl-sn-glycerol-3-phosphate acyltransferase: CW732_03500, CW732_03735.
- sn-Glycerol 3-phosphate <=> Glycerone phosphate. sn-Glycerol 3-phosphate + NADP+ <=> Glycerone phosphate + NADPH + H+ (R00844, EC 1.1.1.94). Catalysed by glycerol-3-phosphate dehydrogenase (NAD(P)+): CW732_02010.
- sn-Glycerol 3-phosphate <=> Glycerone phosphate. sn-Glycerol 3-phosphate + FAD <=> Glycerone phosphate + FADH2 (R00848, EC 1.1.5.3). Catalysed by glycerol-3-phosphate dehydrogenase: CW732_05980.
- Phosphatidylserine => 2-Acyl-sn-glycero-3-phosphoserine. Phosphatidylserine + H2O <=> 2-Acyl-sn-glycero-3-phosphoserine + Fatty acid (R04034, EC 3.1.1.32). Catalysed by phospholipase A1/A2: CW732_16980.
- Phosphatidylethanolamine => 1-Acyl-sn-glycero-3-phosphoethanolamine. Phosphatidylethanolamine + H2O <=> 1-Acyl-sn-glycero-3-phosphoethanolamine + Fatty acid (R02053, EC 3.1.1.4). Catalysed by phospholipase A1/A2: CW732_16980.
- sn-Glycero-3-phosphoethanolamine => Ethanolamine + sn-Glycerol 3-phosphate. sn-Glycero-3-phosphoethanolamine + H2O <=> Ethanolamine + sn-Glycerol 3-phosphate (R01470, EC 3.1.4.46). Catalysed by glycerophosphoryl diester phosphodiesterase: CW732_06430, CW732_09925.
- Phosphatidylethanolamine => 2-Acyl-sn-glycero-3-phosphoethanolamine. Phosphatidylethanolamine + H2O <=> 2-Acyl-sn-glycero-3-phosphoethanolamine + Fatty acid (R02054, EC 3.1.1.32). Catalysed by phospholipase A1/A2: CW732_16980.
- CDP-diacylglycerol + Phosphatidylglycerol => Cardiolipin. Phosphatidylglycerol + CDP-diacylglycerol <=> Cardiolipin + CMP (R02030, EC 2.7.8.41). Catalysed by cardiolipin synthase (CMP-forming): CW732_06025.
- Phosphatidylglycerol => Cardiolipin. 2 Phosphatidylglycerol <=> Cardiolipin + Glycerol (R07390, EC 2.7.8.-). Catalysed by cardiolipin synthase A/B: cls (CW732_06885), cls (CW732_16385).

## Modules complete in this genome
- Phosphatidylethanolamine (PE) biosynthesis, PA => PS => PE (M00093)
